Organism: Mycobacterium leprae TN. Proteins placed by automatic annotation (unreviewed entries).

Other members. Genes: ML0192 (Q9CD61)

Pathway: protein glycosylation (protein modification) in Mycobacterium leprae TN.
